One subsystem of EMBL GEMs Actinomadura oligospora ATCC 43269, a genome-scale metabolic model of Actinomadura oligospora ATCC 43269: 4 reactions and 2 genes.
The model file names no subsystems; reactions are grouped by the subsystem or pathway that their identifiers have in BiGG, VMH, KEGG or MetaCyc, so a group may be only a fragment of its pathway.

1. Galactose 1 phosphate uridylyltransferase, EC 2.7.7.64
   Alpha-D-Galactose 1-phosphate + H+ + UTP <=> Diphosphate + UDPgalactose  (cytosol)
   Genes: WP_034487986.1

2. Raffinose galactohydrolase, EC 3.2.1.22
   H2O + Raffinose => D-Galactose + Sucrose  (cytosol)
   Genes: WP_026414499.1

3. Beta-glucuronidase (tryptophanyl)
   H2O + Tryptophanyl-beta-D-glucuronide => D-Glucuronate + H+ + L-Tryptophan  (cytosol)

4. Glucuronosyltransferase (tryptophanyl)
   L-Tryptophan + UDP-D-glucuronate <=> UDP + Tryptophanyl-beta-D-glucuronide  (cytosol)

Subsystem: Galactose metabolism